# Phenylalanine metabolism - Atopobium sp. oral taxon 416
KEGG pathway atb00360
Organism: Atopobium sp. oral taxon 416 (Prokaryotes > Bacteria > Actinomycetota > Atopobium)
Genes are placed on KEGG's reference pathway by orthology. The organism may not use every step.
Class: Metabolism > Amino acid metabolism

[Reactions]
  (3S)-3-Hydroxyadipyl-CoA => 3-Oxoadipyl-CoA. (3S)-3-Hydroxyadipyl-CoA + NAD+ <=> 3-Oxoadipyl-CoA + NADH + H+ (R06941, EC 1.1.1.157). Catalysed by 3-hydroxybutyryl-CoA dehydrogenase: J4859_06945.
  Phenylpyruvate <=> L-Phenylalanine. L-Phenylalanine + 2-Oxoglutarate <=> Phenylpyruvate + L-Glutamate (R00694, EC 2.6.1.1, 2.6.1.9). Catalysed by histidinol-phosphate aminotransferase: hisC (J4859_11845); aspartate aminotransferase: J4859_15050.
